Organism: Durio zibethinus
Source: MapMan bin assignment (PLAZA 5.0)

Genes assigned to this bin (3):
- Duzib106G0341
- Duzib177G1128
- Duzib264G0449

MapMan bin: Coenzyme metabolism > iron-sulfur cluster assembly machinery > cytosolic CIA system > assembly phase > scaffold protein (NBP35)
Identifier: 7.11.3.1.2
Parent bin: Coenzyme metabolism > iron-sulfur cluster assembly machinery > cytosolic CIA system > assembly phase
